1,2,4-trichlorobenzene degradation in Roseitalea porphyridii
Subsystem of Roseitalea-porphyridii (paromita98/RECONSTRUCTION-OF-GENOME-SCALE-METABOLIC-MODEL), a genome-scale metabolic model of Roseitalea porphyridii. It holds 4 reactions.

1. rxn04646, EC 1.14.12.26
   H+ + O2 + NADH + Trichlorobenzene A => NAD + 3,4,6-Trichloro-cis-1,2-dihydroxycyclohexa-3,5-diene  (cytosol)

2. rxn04671, EC 1.14.12.26
   H+ + O2 + NADH + Chlorobenzene => NAD + 3-Chloro-cis-1,2-dihydroxycyclohexa-3,5-diene  (cytosol)

3. RXN-9853, EC 1.14.12.26
   H+ + O2 + NADH + 1,3-Dichlorobenzene => NAD + (1R,2S)-3,5-dichlorocyclohexa-3,5-diene-1,2-diol  (cytosol)

4. RXN-9878, EC 1.14.12.26
   H+ + O2 + NADH + o-Dichlorobenzene => NAD + (1R,2S)-3,4-dichlorocyclohexa-3,5-diene-1,2-diol  (cytosol)